Organism: Capsicum annuum
Source: MapMan bin assignment (PLAZA 5.0)

Carrier protein (2):
CAN.G773.30, CAN.G874.29

Factor (1):
CAN.G1143.14

Factor (1):
CAN.G9.5

MapMan bin: Coenzyme metabolism > iron-sulfur cluster assembly machinery > cytosolic CIA system > transfer phase
Identifier: 7.11.3.2
Parent bin: Coenzyme metabolism > iron-sulfur cluster assembly machinery > cytosolic CIA system
Child terms with annotated genes: Coenzyme metabolism > iron-sulfur cluster assembly machinery > cytosolic CIA system > transfer phase > carrier protein (CIA2/AE7) (2); Coenzyme metabolism > iron-sulfur cluster assembly machinery > cytosolic CIA system > transfer phase > assembly factor (MMS19) (1); Coenzyme metabolism > iron-sulfur cluster assembly machinery > cytosolic CIA system > transfer phase > assembly factor (NAR1) (1)
